A KEGG organism pathway
Organism: Yersinia mollaretii (Prokaryotes > Bacteria > Enterobacteria > Yersinia)
Genes are placed on KEGG's reference pathway by orthology. The organism may not use every step.

Reactions
  O-1-Alk-1-enyl-2-acyl-sn-glycero-3-phosphoethanolamine => 1-(1-Alkenyl)-sn-glycero-3-phosphoethanolamine. O-1-Alk-1-enyl-2-acyl-sn-glycero-3-phosphoethanolamine + H2O <=> 1-(1-Alkenyl)-sn-glycero-3-phosphoethanolamine + Carboxylate (R07379, EC 3.1.1.4). Catalysed by phospholipase A1/A2: pldA (HRD69_04160).
  1-Radyl-2-acyl-sn-glycero-3-phosphocholine => 1-Organyl-2-lyso-sn-glycero-3-phosphocholine. 1-Radyl-2-acyl-sn-glycero-3-phosphocholine + H2O <=> 1-Organyl-2-lyso-sn-glycero-3-phosphocholine + Carboxylate (R07387, EC 3.1.1.4). Catalysed by phospholipase A1/A2: pldA.

The pathway described above: Ether lipid metabolism - Yersinia mollaretii
KEGG pathway ymo00565
Class: Metabolism > Lipid metabolism
